A KEGG organism pathway
Organism: Bacteroides caecimuris (Prokaryotes > Bacteria > Bacteroidota > Bacteroides)
Projected from a reference pathway through KEGG orthologs, so not all of it need apply to this organism.
Only part of this genome's gene assignments is listed here.

[Reactions]
* L-Tyrosine <=> 3-(4-Hydroxyphenyl)pyruvate. L-Tyrosine + 2-Oxoglutarate <=> 3-(4-Hydroxyphenyl)pyruvate + L-Glutamate (R00734, EC 2.6.1.1, 2.6.1.9). Catalysed by aspartate aminotransferase: A4V03_11410, A4V03_14670; histidinol-phosphate aminotransferase: A4V03_05910, A4V03_19245.

The pathway described above: Tyrosine metabolism - Bacteroides caecimuris
KEGG pathway bcae00350
Class: Metabolism > Amino acid metabolism
